Pentose phosphate pathway in Escherichia coli ERR1203920
Subsystem of AGORA2 Escherichia coli ERR1203920, a genome-scale metabolic model of Escherichia coli ERR1203920, version 2.01. It holds 28 reactions and 29 genes.

1. 5-dehydro-D-gluconate reductase, EC 1.1.1.69
   5-Dehydro-D-gluconate + H+ + NADPH <=> D-gluconate + NADP+  (cytosol)
   Genes: ERR1203920.contigs.RAST.CDS.3119

2. gluconokinase, EC 2.7.1.12
   ATP + D-gluconate => 6-Phospho-D-gluconate + ADP + H+  (cytosol)
   Genes: ERR1203920.contigs.RAST.CDS.3117 or ERR1203920.contigs.RAST.CDS.4261

3. 6-phosphogluconate dehydratase, EC 4.2.1.12
   6-Phospho-D-gluconate => 2-Dehydro-3-deoxy-D-gluconate 6-phosphate + H2O  (cytosol)
   Genes: ERR1203920.contigs.RAST.CDS.3839

4. 2-dehydro-3-deoxy-phosphogluconate aldolase, EC 4.1.2.14
   2-Dehydro-3-deoxy-D-gluconate 6-phosphate => Glyceraldehyde 3-phosphate + Pyruvate  (cytosol)

5. 2-Deoxy-D-ribose-5-phosphate acetaldehyde-lyase, EC 4.1.2.4
   2-deoxy-D-ribose 5-phosphate(2-) <=> Acetaldehyde + Glyceraldehyde 3-phosphate  (cytosol)
   Genes: ERR1203920.contigs.RAST.CDS.2613

6. Transaldolase, EC 2.2.1.2
   Glyceraldehyde 3-phosphate + Sedoheptulose 7-phosphate <=> D-Erythrose 4-phosphate + D-Fructose 6-phosphate  (cytosol)
   Genes: ERR1203920.contigs.RAST.CDS.2463 or ERR1203920.contigs.RAST.CDS.3355 or ERR1203920.contigs.RAST.CDS.4787 or ERR1203920.contigs.RAST.CDS.2645

7. Sedoheptulose 1,7-bisphosphate D-glyceraldehyde-3-phosphate-lyase, EC 4.1.2.13
   Sedoheptulose 1,7-bisphosphate <=> Dihydroxyacetone phosphate + D-Erythrose 4-phosphate  (cytosol)
   Genes: ERR1203920.contigs.RAST.CDS.2278 or ERR1203920.contigs.RAST.CDS.3606

8. Transketolase, EC 2.2.1.1
   D-Erythrose 4-phosphate + D-xylulose 5-phosphate(2-) <=> D-Fructose 6-phosphate + Glyceraldehyde 3-phosphate  (cytosol)
   Genes: ERR1203920.contigs.RAST.CDS.2462 or ERR1203920.contigs.RAST.CDS.1142 or ERR1203920.contigs.RAST.CDS.2262

9. Transketolase, EC 2.2.1.1
   alpha-D-Ribose 5-phosphate + D-xylulose 5-phosphate(2-) <=> Glyceraldehyde 3-phosphate + Sedoheptulose 7-phosphate  (cytosol)
   Genes: ERR1203920.contigs.RAST.CDS.2262 or ERR1203920.contigs.RAST.CDS.2462 or ERR1203920.contigs.RAST.CDS.1142

10. ATPSedoheptulose 7-phosphate 1-phosphotransferase, EC 2.7.1.11
   ATP + Sedoheptulose 7-phosphate => ADP + H+ + Sedoheptulose 1,7-bisphosphate  (cytosol)
   Genes: ERR1203920.contigs.RAST.CDS.3319

11. Phosphogluconate Dehydrogenase, EC 1.1.1.351, 1.1.1.44
   6-Phospho-D-gluconate + NADP+ => CO2 + NADPH + D-ribulose 5-phosphate(2-)  (cytosol)
   Genes: ERR1203920.contigs.RAST.CDS.201

12. Ribulose 5-Phosphate 3-Epimerase, EC 5.1.3.1
   D-ribulose 5-phosphate(2-) <=> D-xylulose 5-phosphate(2-)  (cytosol)
   Genes: ERR1203920.contigs.RAST.CDS.4328

13. Ribose-5-Phosphate Isomerase, EC 5.3.1.6
   alpha-D-Ribose 5-phosphate <=> D-ribulose 5-phosphate(2-)  (cytosol)
   Genes: ERR1203920.contigs.RAST.CDS.2287 or ERR1203920.contigs.RAST.CDS.1499

14. phosphogluconate dehydrogenase, NAD-dependent
   6-Phospho-D-gluconate + NAD+ => CO2 + NADH + D-ribulose 5-phosphate(2-)  (cytosol)
   Genes: ERR1203920.contigs.RAST.CDS.201

15. Deoxyribokinase, EC 2.7.1.15
   ATP + 2-deoxy-D-ribose => 2-deoxy-D-ribose 5-phosphate(2-) + ADP + H+  (cytosol)
   Genes: ERR1203920.contigs.RAST.CDS.1775 or ERR1203920.contigs.RAST.CDS.89 or ERR1203920.contigs.RAST.CDS.2005

16. 2-Deoxy-D-Ribose 1-Phosphate 1, 5-Phosphomutase Ec:5.4.2.7
   2-Deoxy-D-ribose 1-phosphate <=> 2-deoxy-D-ribose 5-phosphate(2-)  (cytosol)
   Genes: ERR1203920.contigs.RAST.CDS.2615

17. beta-D-Glucose-6-phosphateNADP+ 1-oxoreductase, EC 1.1.1.49
   beta-D-glucose 6-phosphate + NADP+ <=> 6-phospho-D-glucono-1,5-lactone + H+ + NADPH  (cytosol)
   Genes: ERR1203920.contigs.RAST.CDS.3838

18. 6-Phosphogluconolactonase, EC 3.1.1.31
   6-phospho-D-glucono-1,5-lactone + H2O => 6-Phospho-D-gluconate + H+  (cytosol)
   Genes: ERR1203920.contigs.RAST.CDS.4727

19. glucose 6-phosphate dehydrogenase
   D-Glucose 6-phosphate + NADP+ => 6-phospho-D-glucono-1,5-lactone + H+ + NADPH  (cytosol)
   Genes: ERR1203920.contigs.RAST.CDS.3838

20. Glucose dehydrogenase (ubiquinone-8 as acceptor), periplasmatic
   D-glucose [periplasm] + H2O [periplasm] + Ubiquinone-8 [cytosol] => D-gluconate [periplasm] + H+ [periplasm] + Ubiquinol-8 [cytosol]

21. L-idonate 5-dehydrogenase, EC 1.1.1.264
   5-Dehydro-D-gluconate + H+ + NADH <=> L-Idonate + NAD+  (cytosol)
   Genes: ERR1203920.contigs.RAST.CDS.3118

22. L-indonate 5-dehydrogenase (NADP), EC 1.1.1.264
   5-Dehydro-D-gluconate + H+ + NADPH => L-Idonate + NADP+  (cytosol)
   Genes: ERR1203920.contigs.RAST.CDS.3118

23. Phosphopentomutase, EC 5.4.2.-, 5.4.2.2, 5.4.2.7
   alpha-D-Ribose 1-phosphate <=> alpha-D-Ribose 5-phosphate  (cytosol)
   Genes: ERR1203920.contigs.RAST.CDS.2615

24. Phosphoribosylpyrophosphate Synthetase, EC 2.7.6.1
   ATP + alpha-D-Ribose 5-phosphate <=> AMP + H+ + 5-Phospho-alpha-D-ribose 1-diphosphate  (cytosol)
   Genes: ERR1203920.contigs.RAST.CDS.2956

25. Ribokinase, EC 2.7.1.15
   ATP + D-ribose => ADP + H+ + alpha-D-Ribose 5-phosphate  (cytosol)
   Genes: ERR1203920.contigs.RAST.CDS.89 or ERR1203920.contigs.RAST.CDS.2005 or ERR1203920.contigs.RAST.CDS.1775

26. D-Ribulokinase, EC 2.7.1.47
   ATP + D-ribulose => ADP + H+ + D-ribulose 5-phosphate(2-)  (cytosol)
   Genes: ERR1203920.contigs.RAST.CDS.2700

27. L-ribulokinase (L-ribulose), EC 2.7.1.16
   ATP + L-Ribulose => ADP + H+ + L-Ribulose 5-phosphate  (cytosol)
   Genes: ERR1203920.contigs.RAST.CDS.2700

28. Xylulokinase, EC 2.7.1.17
   ATP + D-xylulose => ADP + H+ + D-xylulose 5-phosphate(2-)  (cytosol)
   Genes: ERR1203920.contigs.RAST.CDS.991

Genes: ERR1203920.contigs.RAST.CDS.3119, ERR1203920.contigs.RAST.CDS.1775, ERR1203920.contigs.RAST.CDS.89, ERR1203920.contigs.RAST.CDS.2005, ERR1203920.contigs.RAST.CDS.2613, ERR1203920.contigs.RAST.CDS.3839, ERR1203920.contigs.RAST.CDS.2278, ERR1203920.contigs.RAST.CDS.3606, ERR1203920.contigs.RAST.CDS.3838, ERR1203920.contigs.RAST.CDS.201, ERR1203920.contigs.RAST.CDS.3117, ERR1203920.contigs.RAST.CDS.4261, ERR1203920.contigs.RAST.CDS.3118, ERR1203920.contigs.RAST.CDS.3319, ERR1203920.contigs.RAST.CDS.4727, ERR1203920.contigs.RAST.CDS.2615, ERR1203920.contigs.RAST.CDS.2956, ERR1203920.contigs.RAST.CDS.2700, ERR1203920.contigs.RAST.CDS.4328, ERR1203920.contigs.RAST.CDS.2287, ERR1203920.contigs.RAST.CDS.1499, ERR1203920.contigs.RAST.CDS.2463, ERR1203920.contigs.RAST.CDS.3355, ERR1203920.contigs.RAST.CDS.4787, ERR1203920.contigs.RAST.CDS.2645, ERR1203920.contigs.RAST.CDS.2262, ERR1203920.contigs.RAST.CDS.2462, ERR1203920.contigs.RAST.CDS.1142, ERR1203920.contigs.RAST.CDS.991